Purine salvage in Stomatobaculum F0698

Genome GCF_030644385.1 (Clostridia); 3 of 5 orthologous groups present.

- DeoD, Purine-nucleoside phosphorylase (COG0813; EC 2.4.2.1): QU660_RS03950 (WP_304947027.1, 254 aa)
- Apt, Adenine/guanine phosphoribosyltransferases (COG0503; EC 2.4.2.7): QU660_RS03260 (WP_304946910.1, 174 aa), QU660_RS05175 (WP_304947228.1, 192 aa)
- HptA, Hypoxanthine-guanine phosphoribosyltransferase (COG0634; EC 2.4.2.8): QU660_RS00015 (WP_304946311.1, 178 aa)
Not found in this genome: XapA (COG0005), Hpt1 (COG2236)
